Oryzalexin S biosynthesis

Organism: Oryza officinalis
Source: Plant Reactome R-OOF-1119521; GO: diterpene phytoalexin biosynthetic process (GO:0051502)

Inferred computationally, by protein orthology, from the curated rice pathway; names of forms and residue numbers follow that pathway's proteins.

Parent pathway: Secondary metabolism

Steps:

Step 1: syn-copalyl diphosphate->stemar-13-ene
Equation: syn-copalyl diphosphate → stemar-13-ene
Takes place in: plastid stroma
Catalysed by: Homologues of ent-sandaracopimaradiene synthase (LOC_OS12G30824.1)
Where:
  syn-copalyl diphosphate = 5alpha,9beta,10alpha-labda-8(20),13-dien-15-yl diphosphate
  Homologues of ent-sandaracopimaradiene synthase (LOC_OS12G30824.1) = any of OfLcomp1272_c1_seq100, OfLcomp1272_c1_seq26, OfLcomp1272_c1_seq82, OfLcomp1272_c1_seq90, OfLcomp1272_c1_seq54, OfLcomp1272_c1_seq77, OfLcomp1272_c1_seq99, OfLcomp1272_c1_seq43, OfLcomp1272_c1_seq44, OfLcomp1272_c1_seq57, OfLcomp1272_c1_seq50, OfLcomp1272_c1_seq94, OfLcomp11709_c0_seq1, OfLcomp1272_c1_seq32, OfLcomp1272_c1_seq78, OfLcomp1272_c1_seq80, OfLcomp1272_c1_seq103, OfLcomp1272_c1_seq62, OfLcomp1272_c1_seq40, OfLcomp1272_c1_seq66, OfLcomp1272_c1_seq87, OfLcomp1272_c1_seq69, OfLcomp1272_c1_seq49, OfLcomp1272_c1_seq92, OfLcomp1272_c1_seq70, OfLcomp1272_c1_seq18, OfLcomp1272_c1_seq53, OfLcomp11922_c1_seq1, OfLcomp1272_c1_seq33, OfLcomp1272_c1_seq45, OfLcomp77032_c0_seq1, OfLcomp1272_c1_seq61, OfLcomp1272_c1_seq7, OfLcomp178436_c0_seq2, OfLcomp1272_c1_seq36, OfLcomp1272_c1_seq73, OfLcomp1272_c1_seq75, OfLcomp1272_c1_seq67, OfLcomp1272_c1_seq81, OfLcomp1272_c1_seq56, OfLcomp1272_c1_seq104, OfLcomp1272_c1_seq71, OfLcomp11922_c1_seq3, OfLcomp1272_c1_seq86, OfLcomp1272_c1_seq93, OfLcomp646925_c0_seq1, OfLcomp1272_c1_seq102, OfLcomp1272_c1_seq68, OfLcomp1272_c1_seq47, OfLcomp1272_c1_seq74, OfLcomp1272_c1_seq55, OfLcomp1272_c1_seq60, OfLcomp1272_c1_seq51, OfLcomp11922_c1_seq4, OfLcomp412897_c0_seq1, OfLcomp99060_c0_seq2, OfLcomp1272_c1_seq46, OfLcomp1272_c1_seq63

Participating genes (58): OfLcomp11709_c0_seq1, OfLcomp11922_c1_seq1, OfLcomp11922_c1_seq3, OfLcomp11922_c1_seq4, OfLcomp1272_c1_seq100, OfLcomp1272_c1_seq102, OfLcomp1272_c1_seq103, OfLcomp1272_c1_seq104, OfLcomp1272_c1_seq18, OfLcomp1272_c1_seq26, OfLcomp1272_c1_seq32, OfLcomp1272_c1_seq33, OfLcomp1272_c1_seq36, OfLcomp1272_c1_seq40, OfLcomp1272_c1_seq43, OfLcomp1272_c1_seq44, OfLcomp1272_c1_seq45, OfLcomp1272_c1_seq46, OfLcomp1272_c1_seq47, OfLcomp1272_c1_seq49, OfLcomp1272_c1_seq50, OfLcomp1272_c1_seq51, OfLcomp1272_c1_seq53, OfLcomp1272_c1_seq54, OfLcomp1272_c1_seq55, OfLcomp1272_c1_seq56, OfLcomp1272_c1_seq57, OfLcomp1272_c1_seq60, OfLcomp1272_c1_seq61, OfLcomp1272_c1_seq62, OfLcomp1272_c1_seq63, OfLcomp1272_c1_seq66, OfLcomp1272_c1_seq67, OfLcomp1272_c1_seq68, OfLcomp1272_c1_seq69, OfLcomp1272_c1_seq7, OfLcomp1272_c1_seq70, OfLcomp1272_c1_seq71, OfLcomp1272_c1_seq73, OfLcomp1272_c1_seq74, OfLcomp1272_c1_seq75, OfLcomp1272_c1_seq77, OfLcomp1272_c1_seq78, OfLcomp1272_c1_seq80, OfLcomp1272_c1_seq81, OfLcomp1272_c1_seq82, OfLcomp1272_c1_seq86, OfLcomp1272_c1_seq87, OfLcomp1272_c1_seq90, OfLcomp1272_c1_seq92, OfLcomp1272_c1_seq93, OfLcomp1272_c1_seq94, OfLcomp1272_c1_seq99, OfLcomp178436_c0_seq2, OfLcomp412897_c0_seq1, OfLcomp646925_c0_seq1, OfLcomp77032_c0_seq1, OfLcomp99060_c0_seq2